# Protein modification > targeting peptide maturation > endomembrane system > site-1 protease (S1P)

Organism: Oryza sativa Japonica Group
Source: MapMan bin assignment (MapMan store resource 541)

Genes assigned to this bin (1):
- LOC4340224 (subtilisin-like protease SBT6.1)

Identifier: 18.11.1.2
Parent bin: Protein modification > targeting peptide maturation > endomembrane system
